Biosynthesis of unsaturated fatty acids in Xanthomonas axonopodis Xac29-1
Subsystem of Path2Models BMID000000142062, a genome-scale metabolic model of Xanthomonas axonopodis Xac29-1. It holds 11 reactions and 15 genes.
The model assigns no subsystems; reactions are grouped by the KEGG pathway of their KEGG reaction, so a group may be only a fragment of its pathway. Arrows are two-way because the pipeline did not curate directions.

- H2O + (2E)-Octadecenoyl-[acp] <=> 3-Hydroxyoctadecanoyl-[acp] in the intracellular. R07764 (EC 4.2.1.134), encoded by XAC29_07120.
- H(+) + 3-Oxostearoyl-[acp] + NADPH <=> 3-Hydroxyoctadecanoyl-[acp] + NADP(+) in the intracellular. R07763 (EC 1.1.1.100), encoded by XAC29_00420 or XAC29_01980 or XAC29_02215 or XAC29_05665 or XAC29_20610.
- H(+) + 3-oxooctadecanoyl-CoA(4-) + NADPH <=> 3-hydroxyoctadecanoyl-CoA(4-) + NADP(+) in the intracellular. R07759 (EC 1.1.1.-, 1.1.1.211, 1.1.1.330), encoded by XAC29_00420 or XAC29_01980 or XAC29_02215 or XAC29_05665 or XAC29_20610.
- CO(2) + 3-Oxostearoyl-[acp] + holo-[acyl-carrier protein] <=> carboxyacetyl-[acyl-carrier protein] + palmitoyl-[acyl-carrier protein] in the intracellular. R07762 (EC 2.3.1.179, 2.3.1.199, 2.3.1.41), encoded by XAC29_05675 or XAC29_18460 or XAC29_20585.
- H2O + (2E,6Z,9Z,12Z,15Z,18Z)-Tetracosahexa-2,6,9,12,15,18-enoyl-CoA <=> (6Z,9Z,12Z,15Z,18Z)-3-Hydroxytetracosapenta-6,9,12,15,18-enoyl-CoA in the intracellular. R07951 (EC 4.2.1.-), encoded by XAC29_06645.
- H2O + stearoyl-CoA(4-) <=> H(+) + CoA + stearate in the intracellular. Stearoyl-CoA hydrolase (EC 3.1.2.2, 3.1.2.20), encoded by XAC29_06250 or XAC29_04245.
- H2O + palmitoyl-CoA <=> H(+) + palmitate + CoA in the intracellular. Palmitoyl-CoA hydrolase (EC 3.1.2.2, 3.1.2.22), encoded by XAC29_06250 or XAC29_04245 or XAC29_09490.
- Oleoyl-[acyl-carrier protein] + 2 H2O + an oxidized electron acceptor <=> Octadecanoyl-[acyl-carrier protein] + AH2 + dioxygen in the intracellular. Acyl-[acyl-carrier-protein],hydrogen-donor:oxygen oxidoreductase (EC 1.14.19.2), encoded by XAC29_00920 or XAC29_06960.
- 2 H(+) + 2 ferrocytochrome b5 + stearoyl-CoA(4-) + dioxygen <=> 2 ferricytochrome b5 + 2 H2O + oleoyl-CoA(4-) in the intracellular. steroyl-CoA,hydrogen-donor:oxygen oxidoreductase (EC 1.14.19.1), encoded by XAC29_00920 or XAC29_06960.
- H2O + oleoyl-CoA(4-) <=> H(+) + CoA + oleate in the intracellular. Oleoyl-CoA hydrolase (EC 3.1.2.-, 3.1.2.2, 3.1.2.20), encoded by XAC29_06250 or XAC29_04245.
- H2O + (2E,6Z,9Z,12Z,15Z,18Z,21Z)-Tetracosahepta-2,6,9,12,15,18,21-enoyl- CoA <=> (6Z,9Z,12Z,15Z,18Z,21Z)-3-Hydroxytetracosahexa-6,9,12,15,18,21- enoyl-CoA in the intracellular. R07935 (EC 4.2.1.-, 4.2.1.74), encoded by XAC29_06645.